Malonyl-CoA biosynthesis in Cytobacillus oceanisediminis

Class: Lipid metabolism. Proteins placed by automatic annotation (unreviewed entries).

Sub-pathway: malonyl-CoA from acetyl-CoA
Step 1 of 1: biotin carboxylase (EC 6.3.4.14). Genes: IQ19_01369 (A0A562K0K4)
  N(6)-biotinyl-L-lysyl-[protein] + hydrogencarbonate + ATP = N(6)-carboxybiotinyl-L-lysyl-[protein] + ADP + phosphate + H(+) [RHEA:13501]
Step 1 of 1: acetyl-CoA carboxytransferase (EC 2.1.3.15). Genes: accD (IQ19_03516, A0A562JMJ7), accA (IQ19_03515, A0A562JN35)
  N(6)-carboxybiotinyl-L-lysyl-[protein] + acetyl-CoA = N(6)-biotinyl-L-lysyl-[protein] + malonyl-CoA [RHEA:54728]
